# Protein modification > phosphorylation > TKL protein kinase superfamily > LRR-X protein kinase families > protein kinase (LRR-Xb)

Organism: Gossypium hirsutum
Source: MapMan bin assignment (PLAZA 5.0)

Genes assigned to this bin (26):
- Gohir.D05G351000
- Gohir.A05G245800
- Gohir.A09G180200
- Gohir.D12G182700
- Gohir.D01G135200
- Gohir.A02G136300
- Gohir.D03G047100
- Gohir.D11G057600
- Gohir.D05G388700
- Gohir.A11G032700
- Gohir.D05G247300
- Gohir.A12G180000
- Gohir.D01G048700
- Gohir.D11G227300
- Gohir.A03G110500
- Gohir.A04G000900
- Gohir.A11G054100
- Gohir.A04G032900
- Gohir.D06G115200
- Gohir.A01G145100
- Gohir.D02G135100
- Gohir.A10G000700
- Gohir.D10G000900
- Gohir.A11G224700
- Gohir.D11G036000
- Gohir.A01G062100

Identifier: 18.4.1.10.2
Parent bin: Protein modification > phosphorylation > TKL protein kinase superfamily > LRR-X protein kinase families
